Organism: Lachnoanaerobaculum umeaense. Proteins placed by automatic annotation (unreviewed entries).

Sub-pathway: CO(2) and NH(3) from carbamoyl phosphate
Step 1 of 1: carbamate kinase (EC 2.7.2.2). Genes: D4A81_10805 (A0A385Q1V3), arcC (D4A81_11215, A0A385Q2K1)
  hydrogencarbonate + NH4(+) + ATP = carbamoyl phosphate + ADP + H2O + H(+) [RHEA:10152]

Pathway: carbamoyl phosphate degradation (metabolic intermediate metabolism) in Lachnoanaerobaculum umeaense.
